NAD Metabolism in Marinospirillum celere DSM 18438
Subsystem of EMBL GEMs Marinospirillum celere DSM 18438, a genome-scale metabolic model of Marinospirillum celere DSM 18438. It holds 4 reactions and 2 genes.
The model file names no subsystems; reactions are grouped by the subsystem or pathway that their identifiers have in BiGG, VMH, KEGG or MetaCyc, so a group may be only a fragment of its pathway.

1. Nicotinate-mononucleotide adenylyltransferase (NADS2), EC 6.3.5.1
   ATP + Deamino-NAD+ + L-Glutamine + H2O => AMP + L-Glutamate + H+ + NAD+ + Diphosphate  (cytosol)
   Genes: WP_091965127.1

2. Nicotinamide ribonucleotide phosphohydrolase (NMNHYD), EC 3.1.3.5
   H2O + NMN => Phosphate + N Ribosylnicotinamide C11H15N2O5  (cytosol)
   Genes: WP_091958236.1

3. Nucleotide phosphatase (NP1), EC 2.4.2.1
   H+ + Nicotinate + Alpha-D-Ribose 1-phosphate => Phosphate + Nicotinate D-ribonucleoside  (cytosol)

4. Nicotinate D-ribonucleotide synthase (ATP) (NICRNS), EC 2.7.1.173
   ATP + Nicotinate D-ribonucleoside => ADP + H+ + Nicotinate D-ribonucleotide  (cytosol)
   Genes: WP_091958236.1

Genes: WP_091965127.1, WP_091958236.1